Pathway: Folate transport and metabolism - Gracilinema caldarium
KEGG pathway scd04981
Organism: Gracilinema caldarium (Prokaryotes > Bacteria > Spirochaetota > Gracilinema)
The steps and any description are KEGG's general ones. This genome's genes are matched to them by orthology.
Class: Organismal Systems > Digestive system

[Genes]
Spica_2498: Formate--tetrahydrofolate ligase [K00288; EC 1.5.1.5, 3.5.4.9, 6.3.4.3]
Spica_2832: methionine synthase [K00548; EC 2.1.1.13]
Spica_0118: Glycine hydroxymethyltransferase [K00600; EC 2.1.2.1]
Spica_2289: 5-formyltetrahydrofolate cyclo-ligase [K01934; EC 6.3.3.2]
